A KEGG organism pathway
Organism: Archangium violaceum (Prokaryotes > Bacteria > Myxococcota > Archangium)
The steps and any description are KEGG's general ones. This genome's genes are matched to them by orthology.

## Reactions
  L-Selenocysteine => L-Alanine + Hydrogen selenide. L-Selenocysteine + Reduced acceptor <=> Hydrogen selenide + L-Alanine + Acceptor (R03599, EC 4.4.1.16). Catalysed by cysteine desulfurase / selenocysteine lyase: JQX13_24665.
  Hydrogen selenide => Selenophosphoric acid. ATP + Hydrogen selenide + H2O <=> AMP + Selenophosphoric acid + Orthophosphate (R03595, EC 2.7.9.3). Catalysed by selenide, water dikinase: selD (JQX13_52055).
  L-Seryl-tRNA(Sec) + Selenophosphoric acid => L-Selenocysteinyl-tRNA(Sec). L-Seryl-tRNA(Sec) + Selenophosphoric acid <=> L-Selenocysteinyl-tRNA(Sec) + Orthophosphate (R08219, EC 2.9.1.1). Catalysed by L-seryl-tRNA(Ser) seleniumtransferase: selA (JQX13_43830).
  Selenate => Adenylyl selenate. ATP + Selenate <=> Diphosphate + Adenylyl selenate (R04929, EC 2.7.7.4). Catalysed by sulfate adenylyltransferase subunit 1: JQX13_36505, JQX13_46730; sulfate adenylyltransferase subunit 2: cysD (JQX13_36500), cysD (JQX13_46735).
  Se-Methyl-L-selenocysteine => Methaneselenol. Se-Methyl-L-selenocysteine + H2O <=> Pyruvate + Ammonia + Methaneselenol (R09366, EC 4.4.1.1). Catalysed by cystathionine gamma-lyase: JQX13_13025, JQX13_28590.
  L-Selenocysteine => L-Selenocystathionine. O-Phosphorylhomoserine + L-Selenocysteine <=> L-Selenocystathionine + Orthophosphate (R04944, EC 2.5.1.48). Catalysed by cystathionine gamma-synthase: JQX13_30285, JQX13_52690.
  L-Selenocystathionine => Selenohomocysteine. L-Selenocystathionine + H2O <=> Selenohomocysteine + Ammonia + Pyruvate (R04941, EC 4.4.1.13). Catalysed by cysteine-S-conjugate beta-lyase: JQX13_30280.
  Selenohomocysteine => L-Selenomethionine. Selenohomocysteine + 5-Methyltetrahydropteroyltri-L-glutamate <=> L-Selenomethionine + Tetrahydropteroyltri-L-glutamate (R09365, EC 2.1.1.13). Catalysed by 5-methyltetrahydrofolate--homocysteine methyltransferase: metH (JQX13_52255).
  L-Selenomethionine => Methaneselenol. L-Selenomethionine + H2O <=> Methaneselenol + Ammonia + 2-Oxobutanoate (R04770, EC 4.4.1.1, 4.4.1.11). Catalysed by cystathionine gamma-lyase: JQX13_13025, JQX13_28590; methionine-gamma-lyase: JQX13_48895.
  L-Selenomethionine => Selenomethionyl-tRNA(Met). ATP + L-Selenomethionine + tRNA(Met) <=> AMP + Diphosphate + Selenomethionyl-tRNA(Met) (R04773, EC 6.1.1.10). Catalysed by methionyl-tRNA synthetase: metG (JQX13_48880).
  L-Selenocysteine => L-Selenocystathionine. O-Succinyl-L-homoserine + L-Selenocysteine <=> L-Selenocystathionine + Succinate (R04946, EC 2.5.1.48). Catalysed by cystathionine gamma-synthase: JQX13_30285, JQX13_52690.
  Selenite => Hydrogen selenide. Hydrogen selenide + 3 NADP+ + 3 H2O <=> Selenite + 3 NADPH + 5 H+ (R03596, EC 1.8.1.9). Catalysed by thioredoxin reductase (NADPH): trxB (JQX13_52695).
  Methylselenic acid => Methaneselenol. 2 NADPH + 2 H+ + Methylselenic acid <=> 2 NADP+ + 2 H2O + Methaneselenol (R09372, EC 1.8.1.9). Catalysed by thioredoxin reductase (NADPH): trxB.

This pathway is Selenocompound metabolism - Archangium violaceum.
KEGG pathway avm00450
Class: Metabolism > Metabolism of other amino acids
